Coenzyme A biosynthesis in Actinobacillus succinogenes 130Z

Class: Cofactor biosynthesis. Proteins placed by automatic annotation (unreviewed entries).

Sub-pathway: CoA from (R)-pantothenate
Step 3 of 5: phosphopantothenoylcysteine decarboxylase (EC 4.1.1.36); phosphopantothenate--cysteine ligase (CTP) (EC 6.3.2.5). Genes: coaBC (Asuc_0012, A6VK97)
  N-[(R)-4-phosphopantothenoyl]-L-cysteine + H(+) = (R)-4'-phosphopantetheine + CO2 [RHEA:16793]
  (R)-4'-phosphopantothenate + L-cysteine + CTP = N-[(R)-4-phosphopantothenoyl]-L-cysteine + CMP + diphosphate + H(+) [RHEA:19397]
Step 5 of 5: dephospho-CoA kinase (EC 2.7.1.24). Genes: yacG (Asuc_0609, A6VLY6)
  3'-dephospho-CoA + ATP = ADP + CoA + H(+) [RHEA:18245]
